Vitamin B6 metabolism - Sagittula sp. MA-2
KEGG pathway sagz00750
Organism: Sagittula sp. MA-2 (Prokaryotes > Bacteria > Alphaproteobacteria > Sagittula)
The steps and any description are KEGG's general ones. This genome's genes are matched to them by orthology.
Class: Metabolism > Metabolism of cofactors and vitamins

Pyridoxal phosphate biosynthesis, erythrose-4P => pyridoxal-P (module M00124, partly present)
(1) D-Erythrose 4-phosphate <=> 4-Phospho-D-erythronate. Reaction R01825. No gene is listed for this step.
(2) 4-Phospho-D-erythronate <=> 2-Oxo-3-hydroxy-4-phosphobutanoate. Reaction R04210. No gene is listed for this step.
(3) 2-Oxo-3-hydroxy-4-phosphobutanoate <=> O-Phospho-4-hydroxy-L-threonine. O-Phospho-4-hydroxy-L-threonine + 2-Oxoglutarate <=> 2-Oxo-3-hydroxy-4-phosphobutanoate + L-Glutamate (R05085, EC 2.6.1.52). Catalysed by phosphoserine aminotransferase: QNI11_20015.
(4) O-Phospho-4-hydroxy-L-threonine => 2-Amino-3-oxo-4-phosphonooxybutyrate. O-Phospho-4-hydroxy-L-threonine + NAD+ <=> 2-Amino-3-oxo-4-phosphonooxybutyrate + NADH + H+ (R05681, EC 1.1.1.262). Catalysed by 4-hydroxythreonine-4-phosphate dehydrogenase: pdxA (QNI11_07830).
(5) 2-Amino-3-oxo-4-phosphonooxybutyrate => 3-Amino-2-oxopropyl phosphate. 2-Amino-3-oxo-4-phosphonooxybutyrate <=> 3-Amino-2-oxopropyl phosphate + CO2 (R07406, EC 1.1.1.262). Catalysed by 4-hydroxythreonine-4-phosphate dehydrogenase: pdxA.
(6) 3-Amino-2-oxopropyl phosphate => Pyridoxine phosphate. 3-Amino-2-oxopropyl phosphate + 1-Deoxy-D-xylulose 5-phosphate <=> Pyridoxine phosphate + Orthophosphate + 2 H2O (R05838, EC 2.6.99.2). Catalysed by pyridoxine 5-phosphate synthase: QNI11_02515.
(7) Pyridoxine phosphate => Pyridoxal phosphate. Pyridoxine phosphate + Oxygen <=> Hydrogen peroxide + Pyridoxal phosphate (R00278, EC 1.4.3.5). Catalysed by pyridoxamine 5'-phosphate oxidase: pdxH (QNI11_09595).

Further reactions
- O-Phospho-4-hydroxy-L-threonine => 4-Hydroxy-L-threonine. O-Phospho-4-hydroxy-L-threonine + H2O <=> 4-Hydroxy-L-threonine + Orthophosphate (R05086, EC 4.2.3.1). Catalysed by threonine synthase: thrC (QNI11_15675).
- Pyridoxal => Pyridoxal phosphate. ATP + Pyridoxal <=> ADP + Pyridoxal phosphate (R00174, EC 2.7.1.35). Catalysed by pyridoxine kinase: QNI11_02870.
- Pyridoxine <=> Pyridoxal. Pyridoxine + Oxygen <=> Pyridoxal + Hydrogen peroxide (R01711, EC 1.4.3.5). Catalysed by pyridoxamine 5'-phosphate oxidase: pdxH.
- Pyridoxine => Pyridoxine phosphate. ATP + Pyridoxine <=> ADP + Pyridoxine phosphate (R01909, EC 2.7.1.35). Catalysed by pyridoxine kinase: QNI11_02870.
- Pyridoxamine phosphate => Pyridoxal phosphate. Pyridoxamine phosphate + H2O + Oxygen <=> Pyridoxal phosphate + Ammonia + Hydrogen peroxide (R00277, EC 1.4.3.5). Catalysed by pyridoxamine 5'-phosphate oxidase: pdxH.
- Pyridoxamine <=> Pyridoxal. Pyridoxamine + H2O + Oxygen <=> Pyridoxal + Ammonia + Hydrogen peroxide (R01710, EC 1.4.3.5). Catalysed by pyridoxamine 5'-phosphate oxidase: pdxH.
- Pyridoxamine => Pyridoxamine phosphate. ATP + Pyridoxamine <=> ADP + Pyridoxamine phosphate (R02493, EC 2.7.1.35). Catalysed by pyridoxine kinase: QNI11_02870.
